LOC101491341 targets
Cicer arietinum, PlantRegMap

Method: promoter scan with the factor's binding motif, no further support

Genes with the motif in their promoter (411):
LOC101504844, LOC105851404, LOC101508131, LOC101496702, LOC105851765, LOC101492095, LOC101502106, LOC101492875, LOC101489964, LOC101510897, LOC101512372, LOC101509868, LOC105852563, LOC101503974, LOC101499589, LOC101502542, LOC101502640, LOC101490558, LOC101494555, LOC101498514, LOC101491076, LOC101490330, LOC101508388, LOC101513263, LOC101514095,
LOC101509394, LOC101511180, LOC105851991, LOC101512831, LOC101496848, LOC101499541, LOC101509328, LOC101495570, LOC101512278, LOC101502347, LOC101515424, LOC101504739, LOC101511895, LOC101500327, LOC101496368, LOC101509930, LOC101488544, LOC101491698, LOC101507493, LOC101508382, LOC101500084, LOC101501885, LOC101499515, LOC101499958, LOC101513585,
LOC101491828, LOC101495102, LOC101488593, LOC105851893, LOC101503655, LOC101497025, LOC101506940, LOC101514302, LOC101507397, LOC101492448, LOC101494664, LOC101504047, LOC101489953, LOC101490442, LOC101513170, LOC101492920, LOC101496027, LOC101506193, LOC101499945, LOC105851180, LOC101504233, LOC101498873, LOC101489654, LOC101511867, LOC101503491,
LOC101495326, LOC101515305, LOC101496840, LOC101504580, LOC101506794, LOC101508587, LOC101498371, LOC105851749, LOC101493052, LOC105852973, LOC101504548, LOC105851464, LOC101491330, LOC101499198, LOC101498961, TRNAV-AAC, LOC101495911, LOC105852413, LOC101513711, LOC101494905, LOC105851284, LOC101502824, LOC101494194, LOC101511321, LOC101514261,
LOC101493337, LOC101509690, LOC101508702, LOC101494206, LOC101495499, LOC101513810, LOC101504363, LOC101493322, LOC101510320, LOC101509672, LOC101503681, LOC101496140, LOC101511880, LOC101503279, LOC101500302, LOC101495734, LOC101511320, LOC101509283, LOC101506843, LOC101509405, LOC101511563, LOC105852457, LOC101508292, LOC101500748, LOC101496865,
LOC101514350, LOC101497303, LOC101498776, LOC101505689, LOC105852170, LOC101492340, LOC101497683, LOC101503786, LOC101506517, LOC105853030, LOC101515434, LOC101492186, LOC105853084, LOC101491717, LOC101510529, LOC101496732, LOC101510916, LOC105852766, LOC101509095, LOC101493532, LOC101492081, LOC101509654, LOC101498401, LOC101505454, LOC101511284,
LOC101515417, LOC101494931, LOC105852794, LOC101496968, TRNAI-AAU, LOC101489890, LOC101512738, LOC101504512, LOC101503596, LOC101504246, LOC101504661, LOC101500270, LOC101493217, LOC101500081, UGT71S3, LOC101490898, LOC101498281, LOC101492133, LOC101502228, LOC101490674, LOC101490747, LOC101500040, LOC101502209, LOC101488343, LOC105852360,
LOC105852338, LOC101492513, LOC101492952, LOC101501384, LOC101498580, LOC101497375, LOC101491333, LOC101514190, LOC105852169, LOC101492820, LOC101509546, LOC101512070, LOC101500143, LOC105851720, LOC101504054, LOC101490602, LOC101502638, LOC101502351, LOC101509957, LOC101510965, LOC101495117, LOC101497046, LOC101506949, LOC101494429, LOC101513086,
LOC101497272, LOC101489260, LOC101502057, LOC101488863, LOC101513975, LOC101502534, LOC101512359, LOC101515249, LOC101496355, LOC101500779, LOC101489728, LOC101489413, LOC101489938, LOC101489610, LOC101494695, LOC101495655, LOC101499398, LOC101492887, LOC101505711, LOC101498699, LOC101501502, LOC101500827, LOC105851388, LOC101489398, LOC101504201,
LOC101506858, LOC101494610, LOC101489829, LOC105852735, LOC101494881, LOC105851110, LOC101495598, LOC101514694, LOC101490978, LOC101497823, LOC101505367, LOC101511198, LOC101508526, LOC101506287, LOC101490382, LOC101491714, LOC101494261, LOC101511435, LOC101498178, LOC101493013, LOC101503361, LOC101504446, LOC101515416, LOC101504799, LOC101490640,
LOC101489503, LOC101504248, LOC101499078, LOC101491540, LOC101514747, LOC101498459, LOC101493040, LOC101488483, LOC101496949, LOC101505457, LOC101507043, LOC101512888, LOC101491864, LOC101507655, cemA, LOC101490947, LOC101505947, LOC101514320, LOC101489147, LOC101493485, LOC101503943, LOC101499834, LOC101501510, LOC101498481, LOC101507417,
LOC101505797, LOC101501158, LOC105852110, LOC101499626, LOC101508796, LOC101501580, LOC101492281, LOC101490559, LOC101499144, LOC101495731, LOC101493327, LOC101512086, LOC101504578, LOC101493425, LOC105852233, LOC101501591, LOC101499216, LOC101488400, LOC101492498, LOC101498097, LOC101515779, LOC101513003, LOC101502506, LOC101504715, LOC101513488,
LOC101498159, LOC101495834, LOC101489689, LOC101502056, LOC101495026, LOC101498005, LOC101500108, LOC101512951, LOC101511936, LOC101496519, LOC101511536, LOC101509933, LOC105852401, LOC101512672, LOC101499400, LOC105852608, LOC101494655, LOC101505502, LOC101488317, LOC101500149, LOC101515397, LOC101506774, LOC105851517, LOC101495793, LOC101489083,
LOC101513149, LOC101507237, LOC101512080, LOC105851771, LOC101509472, LOC101493112, LOC101503029, LOC101489324, LOC101503602, LOC101512020, LOC101498105, LOC101496451, LOC101500052, LOC101502808, LOC101503082, LOC101515043, LOC101511571, LOC101503118, LOC101490938, LOC101496704, LOC101497879, LOC101512532, LOC105851934, LOC101509644, LOC101505893,
LOC101492841, LOC101512001, LOC105851903, LOC105852683, LOC105851436, LOC101491339, LOC101505869, LOC101501975, LOC101501641, LOC105852947, LOC101509614, LOC101496132, LOC101506350, TRNAI-UAU, UGT83G3, LOC101495636, LOC101493164, LOC101509474, LOC101514558, LOC101490753, LOC101502916, LOC101494142, LOC105851486, LOC101497771, LOC105852198,
LOC101507890, LOC101504636, LOC101506546, LOC101502213, LOC101507622, LOC101501922, LOC101489030, LOC101505473, LOC101505280, LOC101492788, LOC101505492, LOC101499037, LOC101496274, LOC101515389, LOC101503560, LOC101496603, LOC105852042, LOC101512659, LOC105852855, LOC101492598, LOC105851770, LOC101494159, LOC101512724, TRNAC-GCA, LOC101492966,
LOC105851629, LOC101513145, LOC101502931, LOC105851899, LOC101500237, LOC101488687, LOC101501667, LOC101507216, LOC101507392, LOC101498101, LOC101508235
